Pathway: Glycosphingolipid biosynthesis - ganglio series - Astyanax mexicanus (Mexican tetra)
KEGG pathway amex00604
Organism: Astyanax mexicanus (Mexican tetra) (Eukaryotes > Animals > Fishes > Characiformes)
Derived from the reference map by orthology, which does not show that the pathway is active here.
Class: Metabolism > Glycan biosynthesis and metabolism

Glycosphingolipid biosynthesis, ganglio series, LacCer => GT3 (module M00069, partly present):
(1) Lactosylceramide => GM3. Reaction R05937. No gene is listed for this step.
(2) GM3 => GD3. CMP-N-acetylneuraminate + GM3 <=> CMP + GD3 (R05940, EC 2.4.3.8). Catalysed by alpha-N-acetylneuraminate alpha-2,8-sialyltransferase (sialyltransferase 8A): st8sia1 (103035159).
(3) GD3 => GT3. CMP-N-acetylneuraminate + GD3 <=> CMP + GT3 (R05947, EC 2.4.3.8). Catalysed by alpha-N-acetyl-neuraminate alpha-2,8-sialyltransferase (sialyltransferase 8E): st8sia5 (103038081); alpha-N-acetylneuraminate alpha-2,8-sialyltransferase (sialyltransferase 8A): st8sia1.

Further reactions:
- Lactosylceramide => GA2. UDP-N-acetyl-D-galactosamine + Lactosylceramide <=> UDP + GA2 (R05938, EC 2.4.1.92). Catalysed by (N-Acetylneuraminyl)-galactosylglucosylceramide N-acetylgalactosaminyltransferase: b4galnt1b (103039726), b4galnt1a (103043708).
- GA2 => Asialo-GM1. UDP-D-galactose + GA2 <=> UDP + Asialo-GM1 (R05956, EC 2.4.1.62). Catalysed by ganglioside galactosyltransferase: b3galt4 (103044102).
- Asialo-GM1 => GM1b. CMP-N-acetylneuraminate + Asialo-GM1 <=> CMP + GM1b (R05957, EC 2.4.3.2). Catalysed by beta-galactoside alpha-2,3-sialyltransferase (sialyltransferase 4A): st3gal1l3 (103036550); beta-galactoside alpha-2,3-sialyltransferase (sialyltransferase 4B): st3gal2 (103033824).
- GM1b => GD1c. CMP-N-acetylneuraminate + GM1b <=> CMP + GD1c (R05958). Catalysed by alpha-N-acetyl-neuraminate alpha-2,8-sialyltransferase (sialyltransferase 8E): st8sia5.
- GM1b => GD1a. CMP-N-acetylneuraminate + GM1b <=> CMP + GD1a (R05959, EC 2.4.3.7). Catalysed by N-acetylgalactosaminide alpha-2,6-sialyltransferase (sialyltransferase 7C): st6galnac3 (103028147); N-acetylgalactosaminide alpha-2,6-sialyltransferase (sialyltransferase 7D): st6galnac4 (103027742); N-acetylgalactosaminide alpha-2,6-sialyltransferase (sialyltransferase 7E): st6galnac5a (103046880); N-acetylgalactosaminide alpha-2,6-sialyltransferase (sialyltransferase 7F): st6galnac6 (103026356).
- GM3 => GM2. UDP-N-acetyl-D-galactosamine + GM3 <=> UDP + GM2 (R05939, EC 2.4.1.92). Catalysed by (N-Acetylneuraminyl)-galactosylglucosylceramide N-acetylgalactosaminyltransferase: b4galnt1b, b4galnt1a.
- GM2 => GM1. UDP-D-galactose + GM2 <=> UDP + GM1 (R05941, EC 2.4.1.62). Catalysed by ganglioside galactosyltransferase: b3galt4.
- GM1 => GD1a. CMP-N-acetylneuraminate + GM1 <=> CMP + GD1a (R05942, EC 2.4.3.2). Catalysed by beta-galactoside alpha-2,3-sialyltransferase (sialyltransferase 4A): st3gal1l3; beta-galactoside alpha-2,3-sialyltransferase (sialyltransferase 4B): st3gal2.
- GD1a => GT1a. CMP-N-acetylneuraminate + GD1a <=> CMP + GT1a (R05943, EC 2.4.3.-). Catalysed by alpha-N-acetyl-neuraminate alpha-2,8-sialyltransferase (sialyltransferase 8E): st8sia5.
- GD1a => GT1aalpha. CMP-N-acetylneuraminate + GD1a <=> CMP + GT1aalpha (R05945). Catalysed by N-acetylgalactosaminide alpha-2,6-sialyltransferase (sialyltransferase 7F): st6galnac6.
- GM1 => GM2. GM1 + H2O <=> GM2 + D-Galactose (R06010, EC 3.2.1.23). Catalysed by beta-galactosidase: glb1 (103023617).
- GM2 => GM3. GM2 + H2O <=> GM3 + N-Acetyl-D-galactosamine (R06004, EC 3.2.1.52). Catalysed by hexosaminidase: hexb (103025028), hexa (103046771).
- GD3 => GD2. UDP-N-acetyl-D-galactosamine + GD3 <=> UDP + GD2 (R05946, EC 2.4.1.92). Catalysed by (N-Acetylneuraminyl)-galactosylglucosylceramide N-acetylgalactosaminyltransferase: b4galnt1b, b4galnt1a.
- GD2 => GD1b. UDP-D-galactose + GD2 <=> UDP + GD1b (R05948, EC 2.4.1.62). Catalysed by ganglioside galactosyltransferase: b3galt4.
- GD1b => GT1b. CMP-N-acetylneuraminate + GD1b <=> CMP + GT1b (R05949, EC 2.4.3.2). Catalysed by beta-galactoside alpha-2,3-sialyltransferase (sialyltransferase 4A): st3gal1l3; beta-galactoside alpha-2,3-sialyltransferase (sialyltransferase 4B): st3gal2.
- GT1b => GQ1b. CMP-N-acetylneuraminate + GT1b <=> CMP + GQ1b (R05950, EC 2.4.99.-). Catalysed by alpha-N-acetyl-neuraminate alpha-2,8-sialyltransferase (sialyltransferase 8E): st8sia5.
- GT1b => GQ1balpha. CMP-N-acetylneuraminate + GT1b <=> CMP + GQ1balpha (R05951). Catalysed by N-acetylgalactosaminide alpha-2,6-sialyltransferase (sialyltransferase 7F): st6galnac6.
- GT3 => GT2. UDP-N-acetyl-D-galactosamine + GT3 <=> UDP + GT2 (R05952, EC 2.4.1.92). Catalysed by (N-Acetylneuraminyl)-galactosylglucosylceramide N-acetylgalactosaminyltransferase: b4galnt1b, b4galnt1a.
- GT2 => GT1c. UDP-D-galactose + GT2 <=> UDP + GT1c (R05953, EC 2.4.1.62). Catalysed by ganglioside galactosyltransferase: b3galt4.

Other genes on the map:
- slc33a1 (103040971): MFS transporter, PAT family, solute carrier family 33 (acetyl-CoA transportor), member 1 [K03372; EC 2.3.1.-]
